Organism: Psychroflexus salarius. Proteins placed by automatic annotation (unreviewed entries).

Other members. Genes: efp (SAMN05444278_101151, A0A1M4SHE2)

Pathway: polypeptide chain elongation (protein biosynthesis) in Psychroflexus salarius.
